Organism: Taphrina deformans PYCC 5710. Proteins placed by automatic annotation (unreviewed entries).

Member: enoyl-CoA hydratase 2 (EC 4.2.1.119); (3R)-hydroxyacyl-CoA dehydrogenase (EC 1.1.1.n12). Genes: TAPDE_000597 (R4X6U7)
  a (3R)-3-hydroxyacyl-CoA = a (2E)-enoyl-CoA + H2O [RHEA:26526]
  a (3R)-3-hydroxyacyl-CoA + NAD(+) = a 3-oxoacyl-CoA + NADH + H(+) [RHEA:32711]
Other members. Genes: TAPDE_001207 (R4X852)

Pathway: fatty acid beta-oxidation (lipid metabolism) in Taphrina deformans PYCC 5710.
